L-methionine biosynthesis via salvage pathway in Roseburia porci

Class: Amino-acid biosynthesis. Proteins placed by automatic annotation (unreviewed entries).

Other members. Genes: FYJ75_04780 (A0A6L5YPM9)
